MapMan bin: Chromatin organisation > post-translational histone modification > PRC1 bifunctional histone ubiquitination and methylation reader complex > associated factors > regulatory protein (VAL)
Species: Schrenkiella parvula
Database: MapMan bin assignment (PLAZA 5.0)
Identifier: 12.3.6.2.3
Parent bin: Chromatin organisation > post-translational histone modification > PRC1 bifunctional histone ubiquitination and methylation reader complex > associated factors

Genes assigned to this bin (3):
- Sp4g13000
- Sp7g29810
- Sp7g19680
